AMP biosynthesis via salvage pathway in Anaerosolibacter carboniphilus

Class: Purine metabolism. Proteins placed by automatic annotation (unreviewed entries).

Sub-pathway: AMP from ADP
Step 1 of 1: adenylate kinase (EC 2.7.4.3). Genes: adk (HNQ80_002943, A0A841KX61)
  AMP + ATP = 2 ADP [RHEA:12973]

Sub-pathway: AMP from adenine
Step 1 of 1: adenine phosphoribosyltransferase (EC 2.4.2.7). Genes: apt (HNQ80_000922, A0A841KN15)
  AMP + diphosphate = 5-phospho-alpha-D-ribose 1-diphosphate + adenine [RHEA:16609]
